EMBL GEMs Gallaecimonas xiamenensis 3 C 1: Membrane Lipid Metabolism
Organism: Gallaecimonas xiamenensis 3 C 1
63 reactions and 38 genes.
The model file names no subsystems; reactions are grouped by the subsystem or pathway that their identifiers have in BiGG, VMH, KEGG or MetaCyc, so a group may be only a fragment of its pathway.

reaction | equation | compartment | EC | gene rule | PMID
Acyl-CoA dehydrogenase (butanoyl-CoA) | Butanoyl-CoA + Flavin adenine dinucleotide oxidized ⇌ Crotonoyl-CoA + Flavin adenine dinucleotide reduced | cytosol | 1.3.99.3 | WP_008483243.1 or WP_008485356.1 or WP_008485484.1 or WP_008486628.1 | -
3-hydroxyacyl-CoA dehydratase (3-hydroxybutanoyl-CoA) | (S)-3-Hydroxybutanoyl-CoA ⇌ Crotonoyl-CoA + H2O | cytosol | 4.2.1.55 | WP_008483324.1 or WP_008486489.1 | -
Acyl-CoA dehydrogenase (hexanoyl-CoA) | Flavin adenine dinucleotide oxidized + Hexanoyl-CoA (n-C6:0CoA) ⇌ Flavin adenine dinucleotide reduced + Trans-Hex-2-enoyl-CoA | cytosol | 1.3.99.3 | WP_008483243.1 or WP_008485356.1 or WP_008485484.1 or WP_008486628.1 | -
3-hydroxyacyl-CoA dehydratase (3-hydroxyhexanoyl-CoA) | (S)-3-Hydroxyhexanoyl-CoA ⇌ H2O + Trans-Hex-2-enoyl-CoA | cytosol | 4.2.1.74 | WP_008483324.1 or WP_008485482.1 or WP_008486489.1 | -
Acyl-CoA dehydrogenase (octanoyl-CoA) | Flavin adenine dinucleotide oxidized + Octanoyl-CoA (n-C8:0CoA) ⇌ Flavin adenine dinucleotide reduced + Trans-Oct-2-enoyl-CoA | cytosol | 1.3.99.3 | WP_008483243.1 or WP_008485356.1 or WP_008485484.1 or WP_008486628.1 | -
3-hydroxyacyl-CoA dehydratase (3-hydroxyoctanoyl-CoA) | (S)-3-Hydroxyoctanoyl-CoA ⇌ H2O + Trans-Oct-2-enoyl-CoA | cytosol | 4.2.1.74 | WP_008483324.1 or WP_008485482.1 or WP_008486489.1 | -
Acyl-CoA dehydrogenase (dodecanoyl-CoA) | Dodecanoyl-CoA (n-C12:0CoA) + Flavin adenine dinucleotide oxidized → Trans-Dodec-2-enoyl-CoA + Flavin adenine dinucleotide reduced | cytosol | 1.3.99.3 | WP_008483243.1 or WP_008485356.1 or WP_008485484.1 or WP_008486628.1 | -
3-hydroxyacyl-CoA dehydratase (3-hydroxydodecanoyl-CoA) | (S)-3-Hydroxydodecanoyl-CoA ⇌ Trans-Dodec-2-enoyl-CoA + H2O | cytosol | 4.2.1.74 | WP_008483324.1 or WP_008486489.1 | -
Acyl-CoA dehydrogenase (tetradecanoyl-CoA) | Flavin adenine dinucleotide oxidized + Tetradecanoyl-CoA (n-C14:0CoA) ⇌ Flavin adenine dinucleotide reduced + Trans-Tetradec-2-enoyl-CoA | cytosol | 1.3.99.3 | WP_008483243.1 or WP_008485356.1 or WP_008485484.1 or WP_008486628.1 | -
3-cis-2-trans-enoyl-CoA isomerase | Tetradecenoyl-CoA (n-C14:1CoA) ⇌ Trans-Tetradec-2-enoyl-CoA | cytosol | 5.3.3.8 | WP_008485322.1 or WP_008486489.1 | -
3-hydroxyacyl-CoA dehydratase (3-hydroxytetradecanoyl-CoA) | (S)-3-Hydroxytetradecanoyl-CoA ⇌ H2O + Trans-Tetradec-2-enoyl-CoA | cytosol | 4.2.1.74 | WP_008483324.1 or WP_008485482.1 or WP_008486489.1 | -
Acyl-CoA dehydrogenase (octadecanoyl-CoA) | Flavin adenine dinucleotide oxidized + Stearoyl-CoA (n-C18:0CoA) ⇌ Flavin adenine dinucleotide reduced + Trans-Octadec-2-enoyl-CoA | cytosol | - | WP_008483243.1 or WP_008485484.1 or WP_008486628.1 | -
3-cis-2-trans-enoyl-CoA isomerase | Octadecenoyl-CoA (n-C18:1CoA) ⇌ Trans-Octadec-2-enoyl-CoA | cytosol | 5.3.3.8 | WP_008485322.1 or WP_008486489.1 | -
3-hydroxyacyl-CoA dehydratase (3-hydroxyoctadecanoyl-CoA) | (S)-3-Hydroxyoctadecanoyl-CoA ⇌ H2O + Trans-Octadec-2-enoyl-CoA | cytosol | 4.2.1.134 | WP_008483324.1 or WP_008486489.1 | -
3-cis-2-trans-enoyl-CoA isomerase | Hexadecenoyl-CoA (n-C16:1CoA) ⇌ Trans-Hexadec-2-enoyl-CoA | cytosol | 5.3.3.8 | WP_008485322.1 or WP_008486489.1 | -
Acyl-CoA dehydrogenase (hexadecanoyl-CoA) | Flavin adenine dinucleotide oxidized + Palmitoyl-CoA (n-C16:0CoA) ⇌ Flavin adenine dinucleotide reduced + Trans-Hexadec-2-enoyl-CoA | cytosol | 1.3.99.3 | WP_008483243.1 or WP_008485356.1 or WP_008485484.1 or WP_008486628.1 | -
3-hydroxyacyl-CoA dehydratase (3-hydroxyhexadecanoyl-CoA) | (S)-3-Hydroxyhexadecanoyl-CoA ⇌ H2O + Trans-Hexadec-2-enoyl-CoA | cytosol | 4.2.1.74 | WP_008483324.1 or WP_008485482.1 or WP_008486489.1 | -
Acetyl-CoA C-acetyltransferase | 2 Acetyl-CoA ⇌ Acetoacetyl-CoA + Coenzyme A | cytosol | 2.3.1.9 | WP_008483120.1 or WP_008483322.1 or WP_008485845.1 or WP_035482694.1 | -
3-hydroxyacyl-CoA dehydrogenase (acetoacetyl-CoA) | Acetoacetyl-CoA + H+ + Nicotinamide adenine dinucleotide - reduced ⇌ (S)-3-Hydroxybutanoyl-CoA + Nicotinamide adenine dinucleotide | cytosol | 1.1.1.35 | WP_008482191.1 or WP_008483324.1 or WP_008486489.1 | -
3-hydroxyacyl-CoA dehydrogenase (acetoacetyl-CoA) | (S)-3-Hydroxybutanoyl-CoA + Nicotinamide adenine dinucleotide → Acetoacetyl-CoA + H+ + Nicotinamide adenine dinucleotide - reduced | cytosol | 1.1.1.35 | WP_008483324.1 or WP_008485322.1 or WP_008486489.1 | -
3-ketoacyl-CoA thiolase | Acetoacetyl-CoA + Coenzyme A → 2 Acetyl-CoA | cytosol | 2.3.1.9 | WP_008483322.1 or WP_008485486.1 or WP_035482694.1 | -
Acetyl-CoA C-acyltransferase (butanoyl-CoA) (r) | Acetyl-CoA + Butanoyl-CoA ⇌ 3-Oxohexanoyl-CoA + Coenzyme A | cytosol | 2.3.1.9 | WP_008483322.1 or WP_035482694.1 | -
3-hydroxyacyl-CoA dehydrogenase (3-oxohexanoyl-CoA) | 3-Oxohexanoyl-CoA + H+ + Nicotinamide adenine dinucleotide - reduced ⇌ (S)-3-Hydroxyhexanoyl-CoA + Nicotinamide adenine dinucleotide | cytosol | 1.1.1.35 | WP_008482191.1 or WP_008483324.1 or WP_008486489.1 | -
3-hydroxyacyl-CoA dehydrogenase (3-oxohexanoyl-CoA) | (S)-3-Hydroxyhexanoyl-CoA + Nicotinamide adenine dinucleotide → 3-Oxohexanoyl-CoA + H+ + Nicotinamide adenine dinucleotide - reduced | cytosol | 1.1.1.35 | WP_008483324.1 or WP_008485322.1 or WP_008486489.1 | -
Acetyl-CoA C-acyltransferase (hexanoyl-CoA) (r) | Acetyl-CoA + Hexanoyl-CoA (n-C6:0CoA) ⇌ 3-Oxooctanoyl-CoA + Coenzyme A | cytosol | 2.3.1.9 | WP_008483322.1 or WP_035482694.1 | -
3-hydroxyacyl-CoA dehydrogenase (3-oxooctanoyl-CoA) | 3-Oxooctanoyl-CoA + H+ + Nicotinamide adenine dinucleotide - reduced ⇌ (S)-3-Hydroxyoctanoyl-CoA + Nicotinamide adenine dinucleotide | cytosol | 1.1.1.35 | WP_008482191.1 or WP_008483324.1 or WP_008486489.1 | -
3-hydroxyacyl-CoA dehydrogenase (3-oxooctanoyl-CoA) | (S)-3-Hydroxyoctanoyl-CoA + Nicotinamide adenine dinucleotide → 3-Oxooctanoyl-CoA + H+ + Nicotinamide adenine dinucleotide - reduced | cytosol | 1.1.1.35 | WP_008483324.1 or WP_008485322.1 or WP_008486489.1 | -
Acetyl-CoA C-acyltransferase (octanoyl-CoA) (r) | Acetyl-CoA + Octanoyl-CoA (n-C8:0CoA) ⇌ 3-Oxodecanoyl-CoA + Coenzyme A | cytosol | 2.3.1.9 | WP_008483322.1 or WP_035482694.1 | -
3-hydroxyacyl-CoA dehydrogenase (3-oxodecanoyl-CoA) | 3-Oxodecanoyl-CoA + H+ + Nicotinamide adenine dinucleotide - reduced ⇌ (S)-3-Hydroxydecanoyl-CoA + Nicotinamide adenine dinucleotide | cytosol | 1.1.1.35 | WP_008482191.1 or WP_008483324.1 or WP_008486489.1 | -
3-hydroxyacyl-CoA dehydratase (3-hydroxydecanoyl-CoA) | (S)-3-Hydroxydecanoyl-CoA ⇌ Trans-Dec-2-enoyl-CoA + H2O | cytosol | 4.2.1.74 | WP_008483324.1 or WP_008485482.1 or WP_008486489.1 | -
Acyl-CoA dehydrogenase (decanoyl-CoA) | Decanoyl-CoA (n-C10:0CoA) + Flavin adenine dinucleotide oxidized ⇌ Trans-Dec-2-enoyl-CoA + Flavin adenine dinucleotide reduced | cytosol | 1.3.99.3 | WP_008483243.1 or WP_008485356.1 or WP_008485484.1 or WP_008486628.1 | -
3-hydroxyacyl-CoA dehydrogenase (3-oxodecanoyl-CoA) | (S)-3-Hydroxydecanoyl-CoA + Nicotinamide adenine dinucleotide → 3-Oxodecanoyl-CoA + H+ + Nicotinamide adenine dinucleotide - reduced | cytosol | 1.1.1.35 | WP_008483324.1 or WP_008485322.1 or WP_008486489.1 | -
Acetyl-CoA C-acyltransferase (dodecanoyl-CoA) (r) | Acetyl-CoA + Dodecanoyl-CoA (n-C12:0CoA) ⇌ 3-Oxotetradecanoyl-CoA + Coenzyme A | cytosol | 2.3.1.9 | WP_008483322.1 or WP_035482694.1 | -
3-hydroxyacyl-CoA dehydrogenase (3-oxotetradecanoyl-CoA) | 3-Oxotetradecanoyl-CoA + H+ + Nicotinamide adenine dinucleotide - reduced ⇌ (S)-3-Hydroxytetradecanoyl-CoA + Nicotinamide adenine dinucleotide | cytosol | 1.1.1.35 | WP_008482191.1 or WP_008483324.1 or WP_008486489.1 | -
3-hydroxyacyl-CoA dehydrogenase (3-oxotetradecanoyl-CoA) | (S)-3-Hydroxytetradecanoyl-CoA + Nicotinamide adenine dinucleotide → 3-Oxotetradecanoyl-CoA + H+ + Nicotinamide adenine dinucleotide - reduced | cytosol | 1.1.1.35 | WP_008483324.1 or WP_008485322.1 or WP_008486489.1 | -
Acetyl-CoA C-acyltransferase (tetradecanoyl-CoA) (r) | Acetyl-CoA + Tetradecanoyl-CoA (n-C14:0CoA) ⇌ 3-Oxohexadecanoyl-CoA + Coenzyme A | cytosol | 2.3.1.9 | WP_008483322.1 or WP_035482694.1 | -
3-hydroxyacyl-CoA dehydrogenase (3-oxohexadecanoyl-CoA) | 3-Oxohexadecanoyl-CoA + H+ + Nicotinamide adenine dinucleotide - reduced ⇌ (S)-3-Hydroxyhexadecanoyl-CoA + Nicotinamide adenine dinucleotide | cytosol | 1.1.1.35 | WP_008482191.1 or WP_008483324.1 or WP_008486489.1 | -
3-hydroxyacyl-CoA dehydrogenase (3-oxohexadecanoyl-CoA) | (S)-3-Hydroxyhexadecanoyl-CoA + Nicotinamide adenine dinucleotide → 3-Oxohexadecanoyl-CoA + H+ + Nicotinamide adenine dinucleotide - reduced | cytosol | 1.1.1.35 | WP_008483324.1 or WP_008485322.1 or WP_008486489.1 | -
Acetyl-CoA acyltransferase (hexadecanoyl-CoA), (r) | 3-Oxooctadecanoyl-CoA + Coenzyme A ⇌ Acetyl-CoA + Palmitoyl-CoA (n-C16:0CoA) | cytosol | - | WP_008483322.1 or WP_035482694.1 | -
Acetyl-CoA carboxylase | Acetyl-CoA + ATP + Bicarbonate → ADP + H+ + Malonyl-CoA + Phosphate | cytosol | 6.4.1.2 | WP_008482654.1 and WP_008482656.1 and WP_008483346.1 and WP_008485982.1 | -
Malonyl-CoA-ACP transacylase | Acyl carrier protein + Malonyl-CoA ⇌ Coenzyme A + Malonyl-[acyl-carrier protein] | cytosol | 2.3.1.86 | WP_008484998.1 or (WP_008484992.1 and WP_008484998.1) | -
Fatty acid biosynthesis (n-C12:0) | Acetoacetyl-ACP + 14 H+ + 4 Malonyl-[acyl-carrier protein] + 10 Nicotinamide adenine dinucleotide phosphate - reduced → 4 Acyl carrier protein + 4 CO2 + Dodecanoyl-ACP (n-C12:0ACP) + 5 H2O + 10 Nicotinamide adenine dinucleotide phosphate | cytosol | - | (WP_008483340.1 and WP_008484947.1 and WP_008484996.1 and WP_008486134.1) or (WP_008483340.1 and WP_008484996.1 and WP_008485977.1 and WP_008486134.1) or (WP_008484947.1 and WP_008484991.1 and WP_008484996.1 and WP_008486134.1) or (WP_008484991.1 and WP_008484996.1 and WP_008485977.1 and WP_008486134.1) | -
Acetyl-CoA ACP transacylase | Acyl carrier protein + Acetyl-CoA ⇌ Acetyl-ACP + Coenzyme A | cytosol | 2.3.1.86 | WP_008482999.1 or WP_008483002.1 or WP_008483340.1 or WP_008484999.1 or (WP_008484992.1 and WP_008484999.1) | -
Beta-ketoacyl-ACP synthase | Acetyl-ACP + H+ + Malonyl-[acyl-carrier protein] → Acyl carrier protein + Acetoacetyl-ACP + CO2 | cytosol | 2.3.1.86 | WP_008482999.1 or WP_008483002.1 or WP_008483340.1 or WP_008484991.1 | -
Fatty acid biosynthesis (n-C14:0) | Acetoacetyl-ACP + 17 H+ + 5 Malonyl-[acyl-carrier protein] + 12 Nicotinamide adenine dinucleotide phosphate - reduced → 5 Acyl carrier protein + 5 CO2 + 6 H2O + Myristoyl-ACP (n-C14:0ACP) + 12 Nicotinamide adenine dinucleotide phosphate | cytosol | - | (WP_008483340.1 and WP_008484947.1 and WP_008484996.1 and WP_008486134.1) or (WP_008483340.1 and WP_008484996.1 and WP_008485977.1 and WP_008486134.1) or (WP_008484947.1 and WP_008484991.1 and WP_008484996.1 and WP_008486134.1) or (WP_008484991.1 and WP_008484996.1 and WP_008485977.1 and WP_008486134.1) | -
Phosphatidic acid synthase (Ecoli) | Glycerol 3-phosphate + 0.14 Cis-hexadec-9-enoyl-[acyl-carrier protein] (n-C16:1) + 0.04 Myristoyl-ACP (n-C14:0ACP) + Cis-octadec-11-enoyl-[acyl-carrier protein] (n-C18:1) + 0.72 Palmitoyl-ACP (n-C16:0ACP) + 0.1 Cis-tetradec-7-enoyl-[acyl-carrier protein] (n-C14:1) → 2 Acyl carrier protein + 0.02 Phosphatidate (E.coli) | cytosol | - | WP_008482483.1 and WP_008485671.1 | -
CDP-Diacylglycerol synthetase (Ecoli) | CTP + H+ + 0.02 Phosphatidate (E.coli) ⇌ Diphosphate + 0.02 CDPdiacylglycerol (E coli) | cytosol | - | WP_008485969.1 | -
Phosphatidylglycerol synthase (Ecoli) | Glycerol 3-phosphate + 0.02 CDPdiacylglycerol (E coli) ⇌ CMP + H+ + 0.02 Phosphatidylglycerophosphate (Ecoli) | cytosol | - | WP_008482321.1 | -
Phosphatidylglycerol phosphate phosphatase (Ecoli) | H2O + 0.02 Phosphatidylglycerophosphate (Ecoli) → Phosphate + 0.02 Phosphatidylglycerol (Ecoli) | cytosol | 3.1.3.27 | WP_008484899.1 or WP_051012910.1 | -
Phosphatidylserine syntase (Ecoli) | L-Serine + 0.02 CDPdiacylglycerol (E coli) ⇌ CMP + H+ + 0.02 Phosphatidylserine (Ecoli) | cytosol | - | - | -
Phosphatidylserine decarboxylase (Ecoli) | H+ + 0.02 Phosphatidylserine (Ecoli) → CO2 + 0.02 Phosphatidylethanolamine (ecoli) | cytosol | 4.1.1.65 | WP_035482858.1 | -
Fatty acid biosynthesis (n-C14:1) | Acetoacetyl-ACP + 16 H+ + 5 Malonyl-[acyl-carrier protein] + 11 Nicotinamide adenine dinucleotide phosphate - reduced → 5 Acyl carrier protein + 5 CO2 + 6 H2O + 11 Nicotinamide adenine dinucleotide phosphate + Cis-tetradec-7-enoyl-[acyl-carrier protein] (n-C14:1) | cytosol | - | WP_008483340.1 and WP_008484947.1 and WP_008484996.1 and WP_008485977.1 and WP_008486134.1 | -
Fatty acid biosynthesis (n-C16:0) | Acetoacetyl-ACP + 20 H+ + 6 Malonyl-[acyl-carrier protein] + 14 Nicotinamide adenine dinucleotide phosphate - reduced → 6 Acyl carrier protein + 6 CO2 + 7 H2O + 14 Nicotinamide adenine dinucleotide phosphate + Palmitoyl-ACP (n-C16:0ACP) | cytosol | - | (WP_008483340.1 and WP_008484947.1 and WP_008484996.1 and WP_008486134.1) or (WP_008483340.1 and WP_008484996.1 and WP_008485977.1 and WP_008486134.1) or (WP_008484947.1 and WP_008484991.1 and WP_008484996.1 and WP_008486134.1) or (WP_008484991.1 and WP_008484996.1 and WP_008485977.1 and WP_008486134.1) | -
Fatty acid biosynthesis (n-C16:1) | Acetoacetyl-ACP + 19 H+ + 6 Malonyl-[acyl-carrier protein] + 13 Nicotinamide adenine dinucleotide phosphate - reduced → 6 Acyl carrier protein + 6 CO2 + 7 H2O + Cis-hexadec-9-enoyl-[acyl-carrier protein] (n-C16:1) + 13 Nicotinamide adenine dinucleotide phosphate | cytosol | - | WP_008483340.1 and WP_008484947.1 and WP_008484996.1 and WP_008485977.1 and WP_008486134.1 | -
Fatty acid biosynthesis (n-C18:1) | Acetoacetyl-ACP + 22 H+ + 7 Malonyl-[acyl-carrier protein] + 15 Nicotinamide adenine dinucleotide phosphate - reduced → 7 Acyl carrier protein + 7 CO2 + 8 H2O + 15 Nicotinamide adenine dinucleotide phosphate + Cis-octadec-11-enoyl-[acyl-carrier protein] (n-C18:1) | cytosol | - | WP_008483340.1 and WP_008484947.1 and WP_008484991.1 and WP_008484996.1 and WP_008485977.1 and WP_008486134.1 | -
3-hydroxy-myristoyl-ACP synthesis | Dodecanoyl-ACP (n-C12:0ACP) + 2 H+ + Malonyl-[acyl-carrier protein] + Nicotinamide adenine dinucleotide phosphate - reduced → (R)-3-Hydroxytetradecanoyl-[acyl-carrier protein] + Acyl carrier protein + CO2 + Nicotinamide adenine dinucleotide phosphate | cytosol | - | (WP_008483340.1 and WP_008484996.1) or (WP_008484991.1 and WP_008484996.1) | -
Beta-ketoacyl-ACP synthase (2) | Acetyl-CoA + H+ + Malonyl-[acyl-carrier protein] → Acetoacetyl-ACP + CO2 + Coenzyme A | cytosol | 2.3.1.180 | WP_008482999.1 or WP_008483002.1 or WP_008484999.1 | -
Malonyl-ACP decarboxylase | H+ + Malonyl-[acyl-carrier protein] → Acetyl-ACP + CO2 | cytosol | 4.1.1.87 | WP_008482999.1 or WP_008483002.1 or WP_008483340.1 or (WP_008485079.1 and WP_008485081.1) | -
Acetyl-CoA C-acyltransferase (decanoyl-CoA) (r) | 3-Oxododecanoyl-CoA + Coenzyme A → Acetyl-CoA + Decanoyl-CoA (n-C10:0CoA) | cytosol | 2.3.1.9 | WP_008483322.1 or WP_035482694.1 | -
3-hydroxyacyl-CoA dehydrogenase (3-oxododecanoyl-CoA) | 3-Oxododecanoyl-CoA + H+ + Nicotinamide adenine dinucleotide - reduced ⇌ (S)-3-Hydroxydodecanoyl-CoA + Nicotinamide adenine dinucleotide | cytosol | 1.1.1.35 | WP_008482191.1 or WP_008483324.1 or WP_008486489.1 | -
3-hydroxyacyl-CoA dehydrogenase (3-oxododecanoyl-CoA) | (S)-3-Hydroxydodecanoyl-CoA + Nicotinamide adenine dinucleotide → 3-Oxododecanoyl-CoA + H+ + Nicotinamide adenine dinucleotide - reduced | cytosol | 1.1.1.35 | WP_008483324.1 or WP_008485322.1 or WP_008486489.1 | -
3-hydroxyacyl-CoA dehydrogenase (3-oxooctadecanoyl-CoA), peroxisomal | 3-Oxooctadecanoyl-CoA + H+ + Nicotinamide adenine dinucleotide - reduced ⇌ (S)-3-Hydroxyoctadecanoyl-CoA + Nicotinamide adenine dinucleotide | cytosol | 1.1.1.35 | WP_008482191.1 or WP_008483324.1 or WP_008486489.1 | -
3-hydroxyacyl-CoA dehydrogenase (3-oxooctadecanoyl-CoA) | (S)-3-Hydroxyoctadecanoyl-CoA + Nicotinamide adenine dinucleotide → 3-Oxooctadecanoyl-CoA + H+ + Nicotinamide adenine dinucleotide - reduced | cytosol | 1.1.1.35 | WP_008483324.1 or WP_008485322.1 or WP_008486489.1 | -

Genes: WP_008483120.1, WP_008483322.1, WP_008485845.1, WP_035482694.1, WP_008482654.1, WP_008482656.1, WP_008483346.1, WP_008485982.1, WP_008483243.1, WP_008485356.1, WP_008485484.1, WP_008486628.1, WP_008482999.1, WP_008483002.1, WP_008483340.1, WP_008484999.1, WP_008484992.1, WP_008484947.1, WP_008484996.1, WP_008486134.1, WP_008485977.1, WP_008484991.1, WP_008485322.1, WP_008486489.1, WP_008485969.1, WP_008483324.1, WP_008485482.1, WP_008482191.1, WP_008485486.1, WP_008485079.1, WP_008485081.1, WP_008484998.1, WP_008482483.1, WP_008485671.1, WP_008484899.1, WP_051012910.1, WP_008482321.1, WP_035482858.1